One subsystem of ecModel (Yeast-Species-GEMs, ec_Tetrapisispora_blattae_GEM), a genome-scale metabolic model of Henningerozyma blattae: 193 reactions and 20 genes (part 2 of 2).

104. PI 4,5-P2 phosphatase (1-18:0, 2-18:1), cell envelope, EC 3.1.3.-, 3.1.3.36
   1-phosphatidyl-1D-myo-inositol 4,5-bisphosphate (1-18:0, 2-18:1) + H2O => 1-phosphatidyl-1D-myo-inositol 4-phosphate (1-18:0, 2-18:1) + phosphate  (cell envelope)
   Genes: INP51 or INP52 or INP53

105. PI 4-P phosphatase (1-18:0, 2-18:1), cell envelope, EC 3.1.3.-, 3.1.3.36
   1-phosphatidyl-1D-myo-inositol 4-phosphate (1-18:0, 2-18:1) + H2O => 1-phosphatidyl-1D-myo-inositol (1-18:0, 2-18:1) + phosphate  (cell envelope)
   Genes: INP52 or INP53

106. PI 3,5-P2 phosphatase (1-18:1, 2-18:1), cell envelope, EC 3.1.3.-, 3.1.3.36
   H2O + 1-phosphatidyl-1D-myo-inositol 3,5-bisphosphate (1-18:1, 2-18:1) => phosphate + 1-phosphatidyl-1D-myo-inositol 3-phosphate (1-18:1, 2-18:1)  (cell envelope)
   Genes: INP52 or INP53

107. PI 3-P phosphatase (1-18:1, 2-18:1), cell envelope, EC 3.1.3.-, 3.1.3.36
   H2O + 1-phosphatidyl-1D-myo-inositol 3-phosphate (1-18:1, 2-18:1) => 1-phosphatidyl-1D-myo-inositol (1-18:1, 2-18:1) + phosphate  (cell envelope)
   Genes: INP52 or INP53

108. phosphatidylinositol 4-kinase (1-18:1, 2-18:1), cell envelope, EC 2.7.1.67
   ATP + 1-phosphatidyl-1D-myo-inositol (1-18:1, 2-18:1) => H+ + ADP + 1-phosphatidyl-1D-myo-inositol 4-phosphate (1-18:1, 2-18:1)  (cell envelope)
   Genes: STT4

109. PI 4-P 5-kinase (1-18:1, 2-18:1), cell envelope, EC 2.7.1.68
   ATP + 1-phosphatidyl-1D-myo-inositol 4-phosphate (1-18:1, 2-18:1) => H+ + ADP + 1-phosphatidyl-1D-myo-inositol 4,5-bisphosphate (1-18:1, 2-18:1)  (cell envelope)
   Genes: MSS4

110. PI 4,5-P2 phosphatase (1-18:1, 2-18:1), cell envelope, EC 3.1.3.-, 3.1.3.36
   1-phosphatidyl-1D-myo-inositol 4,5-bisphosphate (1-18:1, 2-18:1) + H2O => 1-phosphatidyl-1D-myo-inositol 4-phosphate (1-18:1, 2-18:1) + phosphate  (cell envelope)
   Genes: INP51 or INP52 or INP53

111. PI 4-P phosphatase (1-18:1, 2-18:1), cell envelope, EC 3.1.3.-, 3.1.3.36
   1-phosphatidyl-1D-myo-inositol 4-phosphate (1-18:1, 2-18:1) + H2O => 1-phosphatidyl-1D-myo-inositol (1-18:1, 2-18:1) + phosphate  (cell envelope)
   Genes: INP52 or INP53

112. PI 3,5-P2 phosphatase (1-16:0, 2-16:1), cytoplasm, EC 3.1.3.-, 3.1.3.36
   H2O + 1-phosphatidyl-1D-myo-inositol 3,5-bisphosphate (1-16:0, 2-16:1) => phosphate + 1-phosphatidyl-1D-myo-inositol 3-phosphate (1-16:0, 2-16:1)  (cytoplasm)
   Genes: INP52 or INP53

113. PI 3-P phosphatase (1-16:0, 2-16:1), cytoplasm, EC 3.1.3.-, 3.1.3.36, 3.1.3.64
   H2O + 1-phosphatidyl-1D-myo-inositol 3-phosphate (1-16:0, 2-16:1) => phosphate + 1-phosphatidyl-1D-myo-inositol (1-16:0, 2-16:1)  (cytoplasm)
   Genes: YMR1 or INP52 or INP53

114. PI 3,5-P2 phosphatase (1-16:1, 2-16:1), cytoplasm, EC 3.1.3.-, 3.1.3.36
   H2O + 1-phosphatidyl-1D-myo-inositol 3,5-bisphosphate (1-16:1, 2-16:1) => phosphate + 1-phosphatidyl-1D-myo-inositol 3-phosphate (1-16:1, 2-16:1)  (cytoplasm)
   Genes: INP52 or INP53

115. PI 3-P phosphatase (1-16:1, 2-16:1), cytoplasm, EC 3.1.3.-, 3.1.3.36, 3.1.3.64
   H2O + 1-phosphatidyl-1D-myo-inositol 3-phosphate (1-16:1, 2-16:1) => phosphate + 1-phosphatidyl-1D-myo-inositol (1-16:1, 2-16:1)  (cytoplasm)
   Genes: YMR1 or INP52 or INP53

116. PI 3,5-P2 phosphatase (1-18:0, 2-16:1), cytoplasm, EC 3.1.3.-, 3.1.3.36
   H2O + 1-phosphatidyl-1D-myo-inositol 3,5-bisphosphate (1-18:0, 2-16:1) => phosphate + 1-phosphatidyl-1D-myo-inositol 3-phosphate (1-18:0, 2-16:1)  (cytoplasm)
   Genes: INP52 or INP53

117. PI 3-P phosphatase (1-18:0, 2-16:1), cytoplasm, EC 3.1.3.-, 3.1.3.36, 3.1.3.64
   H2O + 1-phosphatidyl-1D-myo-inositol 3-phosphate (1-18:0, 2-16:1) => phosphate + 1-phosphatidyl-1D-myo-inositol (1-18:0, 2-16:1)  (cytoplasm)
   Genes: YMR1 or INP52 or INP53

118. PI 3,5-P2 phosphatase (1-18:1, 2-16:1), cytoplasm, EC 3.1.3.-, 3.1.3.36
   H2O + 1-phosphatidyl-1D-myo-inositol 3,5-bisphosphate (1-18:1, 2-16:1) => phosphate + 1-phosphatidyl-1D-myo-inositol 3-phosphate (1-18:1, 2-16:1)  (cytoplasm)
   Genes: INP52 or INP53

119. PI 3-P phosphatase (1-18:1, 2-16:1), cytoplasm, EC 3.1.3.-, 3.1.3.36, 3.1.3.64
   H2O + 1-phosphatidyl-1D-myo-inositol 3-phosphate (1-18:1, 2-16:1) => phosphate + 1-phosphatidyl-1D-myo-inositol (1-18:1, 2-16:1)  (cytoplasm)
   Genes: YMR1 or INP52 or INP53

120. PI 3,5-P2 phosphatase (1-16:0, 2-18:1), cytoplasm, EC 3.1.3.-, 3.1.3.36
   H2O + 1-phosphatidyl-1D-myo-inositol 3,5-bisphosphate (1-16:0, 2-18:1) => phosphate + 1-phosphatidyl-1D-myo-inositol 3-phosphate (1-16:0, 2-18:1)  (cytoplasm)
   Genes: INP52 or INP53

121. PI 3-P phosphatase (1-16:0, 2-18:1), cytoplasm, EC 3.1.3.-, 3.1.3.36, 3.1.3.64
   H2O + 1-phosphatidyl-1D-myo-inositol 3-phosphate (1-16:0, 2-18:1) => phosphate + 1-phosphatidyl-1D-myo-inositol (1-16:0, 2-18:1)  (cytoplasm)
   Genes: YMR1 or INP52 or INP53

122. PI 3,5-P2 phosphatase (1-16:1, 2-18:1), cytoplasm, EC 3.1.3.-, 3.1.3.36
   H2O + 1-phosphatidyl-1D-myo-inositol 3,5-bisphosphate (1-16:1, 2-18:1) => phosphate + 1-phosphatidyl-1D-myo-inositol 3-phosphate (1-16:1, 2-18:1)  (cytoplasm)
   Genes: INP52 or INP53

123. PI 3-P phosphatase (1-16:1, 2-18:1), cytoplasm, EC 3.1.3.-, 3.1.3.36, 3.1.3.64
   H2O + 1-phosphatidyl-1D-myo-inositol 3-phosphate (1-16:1, 2-18:1) => phosphate + 1-phosphatidyl-1D-myo-inositol (1-16:1, 2-18:1)  (cytoplasm)
   Genes: YMR1 or INP52 or INP53

124. PI 3,5-P2 phosphatase (1-18:0, 2-18:1), cytoplasm, EC 3.1.3.-, 3.1.3.36
   H2O + 1-phosphatidyl-1D-myo-inositol 3,5-bisphosphate (1-18:0, 2-18:1) => phosphate + 1-phosphatidyl-1D-myo-inositol 3-phosphate (1-18:0, 2-18:1)  (cytoplasm)
   Genes: INP52 or INP53

125. PI 3-P phosphatase (1-18:0, 2-18:1), cytoplasm, EC 3.1.3.-, 3.1.3.36, 3.1.3.64
   H2O + 1-phosphatidyl-1D-myo-inositol 3-phosphate (1-18:0, 2-18:1) => phosphate + 1-phosphatidyl-1D-myo-inositol (1-18:0, 2-18:1)  (cytoplasm)
   Genes: YMR1 or INP52 or INP53

126. PI 3,5-P2 phosphatase (1-18:1, 2-18:1), cytoplasm, EC 3.1.3.-, 3.1.3.36
   H2O + 1-phosphatidyl-1D-myo-inositol 3,5-bisphosphate (1-18:1, 2-18:1) => phosphate + 1-phosphatidyl-1D-myo-inositol 3-phosphate (1-18:1, 2-18:1)  (cytoplasm)
   Genes: INP52 or INP53

127. PI 3-P phosphatase (1-18:1, 2-18:1), cytoplasm, EC 3.1.3.-, 3.1.3.36, 3.1.3.64
   H2O + 1-phosphatidyl-1D-myo-inositol 3-phosphate (1-18:1, 2-18:1) => phosphate + 1-phosphatidyl-1D-myo-inositol (1-18:1, 2-18:1)  (cytoplasm)
   Genes: YMR1 or INP52 or INP53

128. PI 4,5-P2 phosphatase (1-16:0, 2-16:1), cytoplasm, EC 3.1.3.-, 3.1.3.36
   H2O + 1-phosphatidyl-1D-myo-inositol 4,5-bisphosphate (1-16:0, 2-16:1) => phosphate + 1-phosphatidyl-1D-myo-inositol 4-phosphate (1-16:0, 2-16:1)  (cytoplasm)
   Genes: INP51 or INP52 or INP53

129. PI 4-P phosphatase (1-16:0, 2-16:1), cytoplasm, EC 3.1.3.-, 3.1.3.36
   H2O + 1-phosphatidyl-1D-myo-inositol 4-phosphate (1-16:0, 2-16:1) => phosphate + 1-phosphatidyl-1D-myo-inositol (1-16:0, 2-16:1)  (cytoplasm)
   Genes: INP52 or INP53

130. PI 4,5-P2 phosphatase (1-16:1, 2-16:1), cytoplasm, EC 3.1.3.-, 3.1.3.36
   H2O + 1-phosphatidyl-1D-myo-inositol 4,5-bisphosphate (1-16:1, 2-16:1) => phosphate + 1-phosphatidyl-1D-myo-inositol 4-phosphate (1-16:1, 2-16:1)  (cytoplasm)
   Genes: INP51 or INP52 or INP53

131. PI 4-P phosphatase (1-16:1, 2-16:1), cytoplasm, EC 3.1.3.-, 3.1.3.36
   H2O + 1-phosphatidyl-1D-myo-inositol 4-phosphate (1-16:1, 2-16:1) => phosphate + 1-phosphatidyl-1D-myo-inositol (1-16:1, 2-16:1)  (cytoplasm)
   Genes: INP52 or INP53

132. PI 4,5-P2 phosphatase (1-18:0, 2-16:1), cytoplasm, EC 3.1.3.-, 3.1.3.36
   H2O + 1-phosphatidyl-1D-myo-inositol 4,5-bisphosphate (1-18:0, 2-16:1) => phosphate + 1-phosphatidyl-1D-myo-inositol 4-phosphate (1-18:0, 2-16:1)  (cytoplasm)
   Genes: INP51 or INP52 or INP53

133. PI 4-P phosphatase (1-18:0, 2-16:1), cytoplasm, EC 3.1.3.-, 3.1.3.36
   H2O + 1-phosphatidyl-1D-myo-inositol 4-phosphate (1-18:0, 2-16:1) => phosphate + 1-phosphatidyl-1D-myo-inositol (1-18:0, 2-16:1)  (cytoplasm)
   Genes: INP52 or INP53

134. PI 4,5-P2 phosphatase (1-18:1, 2-16:1), cytoplasm, EC 3.1.3.-, 3.1.3.36
   H2O + 1-phosphatidyl-1D-myo-inositol 4,5-bisphosphate (1-18:1, 2-16:1) => phosphate + 1-phosphatidyl-1D-myo-inositol 4-phosphate (1-18:1, 2-16:1)  (cytoplasm)
   Genes: INP51 or INP52 or INP53

135. PI 4-P phosphatase (1-18:1, 2-16:1), cytoplasm, EC 3.1.3.-, 3.1.3.36
   H2O + 1-phosphatidyl-1D-myo-inositol 4-phosphate (1-18:1, 2-16:1) => phosphate + 1-phosphatidyl-1D-myo-inositol (1-18:1, 2-16:1)  (cytoplasm)
   Genes: INP52 or INP53

136. PI 4,5-P2 phosphatase (1-16:0, 2-18:1), cytoplasm, EC 3.1.3.-, 3.1.3.36
   H2O + 1-phosphatidyl-1D-myo-inositol 4,5-bisphosphate (1-16:0, 2-18:1) => phosphate + 1-phosphatidyl-1D-myo-inositol 4-phosphate (1-16:0, 2-18:1)  (cytoplasm)
   Genes: INP51 or INP52 or INP53

137. PI 4-P phosphatase (1-16:0, 2-18:1), cytoplasm, EC 3.1.3.-, 3.1.3.36
   H2O + 1-phosphatidyl-1D-myo-inositol 4-phosphate (1-16:0, 2-18:1) => phosphate + 1-phosphatidyl-1D-myo-inositol (1-16:0, 2-18:1)  (cytoplasm)
   Genes: INP52 or INP53

138. PI 4,5-P2 phosphatase (1-16:1, 2-18:1), cytoplasm, EC 3.1.3.-, 3.1.3.36
   H2O + 1-phosphatidyl-1D-myo-inositol 4,5-bisphosphate (1-16:1, 2-18:1) => phosphate + 1-phosphatidyl-1D-myo-inositol 4-phosphate (1-16:1, 2-18:1)  (cytoplasm)
   Genes: INP51 or INP52 or INP53

139. PI 4-P phosphatase (1-16:1, 2-18:1), cytoplasm, EC 3.1.3.-, 3.1.3.36
   H2O + 1-phosphatidyl-1D-myo-inositol 4-phosphate (1-16:1, 2-18:1) => phosphate + 1-phosphatidyl-1D-myo-inositol (1-16:1, 2-18:1)  (cytoplasm)
   Genes: INP52 or INP53

140. PI 4,5-P2 phosphatase (1-18:0, 2-18:1), cytoplasm, EC 3.1.3.-, 3.1.3.36
   H2O + 1-phosphatidyl-1D-myo-inositol 4,5-bisphosphate (1-18:0, 2-18:1) => phosphate + 1-phosphatidyl-1D-myo-inositol 4-phosphate (1-18:0, 2-18:1)  (cytoplasm)
   Genes: INP51 or INP52 or INP53

141. PI 4-P phosphatase (1-18:0, 2-18:1), cytoplasm, EC 3.1.3.-, 3.1.3.36
   H2O + 1-phosphatidyl-1D-myo-inositol 4-phosphate (1-18:0, 2-18:1) => phosphate + 1-phosphatidyl-1D-myo-inositol (1-18:0, 2-18:1)  (cytoplasm)
   Genes: INP52 or INP53

142. PI 4,5-P2 phosphatase (1-18:1, 2-18:1), cytoplasm, EC 3.1.3.-, 3.1.3.36
   H2O + 1-phosphatidyl-1D-myo-inositol 4,5-bisphosphate (1-18:1, 2-18:1) => phosphate + 1-phosphatidyl-1D-myo-inositol 4-phosphate (1-18:1, 2-18:1)  (cytoplasm)
   Genes: INP51 or INP52 or INP53

143. PI 4-P phosphatase (1-18:1, 2-18:1), cytoplasm, EC 3.1.3.-, 3.1.3.36
   H2O + 1-phosphatidyl-1D-myo-inositol 4-phosphate (1-18:1, 2-18:1) => phosphate + 1-phosphatidyl-1D-myo-inositol (1-18:1, 2-18:1)  (cytoplasm)
   Genes: INP52 or INP53

144. PI 4,5-P2 phosphatase (1-16:0, 2-16:1), ER membrane, EC 3.1.3.36
   H2O + 1-phosphatidyl-1D-myo-inositol 4,5-bisphosphate (1-16:0, 2-16:1) => phosphate + 1-phosphatidyl-1D-myo-inositol 4-phosphate (1-16:0, 2-16:1)  (endoplasmic reticulum membrane)
   Genes: INP54

145. PI 4-P phosphatase (1-16:0, 2-16:1), ER membrane, EC 3.1.3.-
   H2O + 1-phosphatidyl-1D-myo-inositol 4-phosphate (1-16:0, 2-16:1) => phosphate + 1-phosphatidyl-1D-myo-inositol (1-16:0, 2-16:1)  (endoplasmic reticulum membrane)
   Genes: SAC1

146. PI 4,5-P2 phosphatase (1-16:1, 2-16:1), ER membrane, EC 3.1.3.36
   H2O + 1-phosphatidyl-1D-myo-inositol 4,5-bisphosphate (1-16:1, 2-16:1) => phosphate + 1-phosphatidyl-1D-myo-inositol 4-phosphate (1-16:1, 2-16:1)  (endoplasmic reticulum membrane)
   Genes: INP54

147. PI 4-P phosphatase (1-16:1, 2-16:1), ER membrane, EC 3.1.3.-
   H2O + 1-phosphatidyl-1D-myo-inositol 4-phosphate (1-16:1, 2-16:1) => phosphate + 1-phosphatidyl-1D-myo-inositol (1-16:1, 2-16:1)  (endoplasmic reticulum membrane)
   Genes: SAC1

148. PI 4,5-P2 phosphatase (1-18:0, 2-16:1), ER membrane, EC 3.1.3.36
   H2O + 1-phosphatidyl-1D-myo-inositol 4,5-bisphosphate (1-18:0, 2-16:1) => phosphate + 1-phosphatidyl-1D-myo-inositol 4-phosphate (1-18:0, 2-16:1)  (endoplasmic reticulum membrane)
   Genes: INP54

149. PI 4-P phosphatase (1-18:0, 2-16:1), ER membrane, EC 3.1.3.-
   H2O + 1-phosphatidyl-1D-myo-inositol 4-phosphate (1-18:0, 2-16:1) => phosphate + 1-phosphatidyl-1D-myo-inositol (1-18:0, 2-16:1)  (endoplasmic reticulum membrane)
   Genes: SAC1

150. PI 4,5-P2 phosphatase (1-18:1, 2-16:1), ER membrane, EC 3.1.3.36
   H2O + 1-phosphatidyl-1D-myo-inositol 4,5-bisphosphate (1-18:1, 2-16:1) => phosphate + 1-phosphatidyl-1D-myo-inositol 4-phosphate (1-18:1, 2-16:1)  (endoplasmic reticulum membrane)
   Genes: INP54

151. PI 4-P phosphatase (1-18:1, 2-16:1), ER membrane, EC 3.1.3.-
   H2O + 1-phosphatidyl-1D-myo-inositol 4-phosphate (1-18:1, 2-16:1) => phosphate + 1-phosphatidyl-1D-myo-inositol (1-18:1, 2-16:1)  (endoplasmic reticulum membrane)
   Genes: SAC1

152. PI 4,5-P2 phosphatase (1-16:0, 2-18:1), ER membrane, EC 3.1.3.36
   H2O + 1-phosphatidyl-1D-myo-inositol 4,5-bisphosphate (1-16:0, 2-18:1) => phosphate + 1-phosphatidyl-1D-myo-inositol 4-phosphate (1-16:0, 2-18:1)  (endoplasmic reticulum membrane)
   Genes: INP54

153. PI 4-P phosphatase (1-16:0, 2-18:1), ER membrane, EC 3.1.3.-
   H2O + 1-phosphatidyl-1D-myo-inositol 4-phosphate (1-16:0, 2-18:1) => phosphate + 1-phosphatidyl-1D-myo-inositol (1-16:0, 2-18:1)  (endoplasmic reticulum membrane)
   Genes: SAC1

154. PI 4,5-P2 phosphatase (1-16:1, 2-18:1), ER membrane, EC 3.1.3.36
   H2O + 1-phosphatidyl-1D-myo-inositol 4,5-bisphosphate (1-16:1, 2-18:1) => phosphate + 1-phosphatidyl-1D-myo-inositol 4-phosphate (1-16:1, 2-18:1)  (endoplasmic reticulum membrane)
   Genes: INP54

155. PI 4-P phosphatase (1-16:1, 2-18:1), ER membrane, EC 3.1.3.-
   H2O + 1-phosphatidyl-1D-myo-inositol 4-phosphate (1-16:1, 2-18:1) => phosphate + 1-phosphatidyl-1D-myo-inositol (1-16:1, 2-18:1)  (endoplasmic reticulum membrane)
   Genes: SAC1

156. PI 4,5-P2 phosphatase (1-18:0, 2-18:1), ER membrane, EC 3.1.3.36
   H2O + 1-phosphatidyl-1D-myo-inositol 4,5-bisphosphate (1-18:0, 2-18:1) => phosphate + 1-phosphatidyl-1D-myo-inositol 4-phosphate (1-18:0, 2-18:1)  (endoplasmic reticulum membrane)
   Genes: INP54

157. PI 4-P phosphatase (1-18:0, 2-18:1), ER membrane, EC 3.1.3.-
   H2O + 1-phosphatidyl-1D-myo-inositol 4-phosphate (1-18:0, 2-18:1) => phosphate + 1-phosphatidyl-1D-myo-inositol (1-18:0, 2-18:1)  (endoplasmic reticulum membrane)
   Genes: SAC1

158. PI 4,5-P2 phosphatase (1-18:1, 2-18:1), ER membrane, EC 3.1.3.36
   H2O + 1-phosphatidyl-1D-myo-inositol 4,5-bisphosphate (1-18:1, 2-18:1) => phosphate + 1-phosphatidyl-1D-myo-inositol 4-phosphate (1-18:1, 2-18:1)  (endoplasmic reticulum membrane)
   Genes: INP54

159. PI 4-P phosphatase (1-18:1, 2-18:1), ER membrane, EC 3.1.3.-
   H2O + 1-phosphatidyl-1D-myo-inositol 4-phosphate (1-18:1, 2-18:1) => phosphate + 1-phosphatidyl-1D-myo-inositol (1-18:1, 2-18:1)  (endoplasmic reticulum membrane)
   Genes: SAC1

160. PI synthase (1-16:0, 2-16:1), ER membrane (No1)
   CDP-diacylglycerol (1-16:0, 2-16:1) [endoplasmic reticulum membrane] + myo-inositol [endoplasmic reticulum membrane] + 0.00061275 prot_I2H5Q6 [cytoplasm] => H+ [endoplasmic reticulum membrane] + CMP [endoplasmic reticulum membrane] + 1-phosphatidyl-1D-myo-inositol (1-16:0, 2-16:1) [endoplasmic reticulum membrane]
   Genes: PIS1

161. PI synthase (1-16:1, 2-16:1), ER membrane (No1)
   CDP-diacylglycerol (1-16:1, 2-16:1) [endoplasmic reticulum membrane] + myo-inositol [endoplasmic reticulum membrane] + 0.00061275 prot_I2H5Q6 [cytoplasm] => H+ [endoplasmic reticulum membrane] + CMP [endoplasmic reticulum membrane] + 1-phosphatidyl-1D-myo-inositol (1-16:1, 2-16:1) [endoplasmic reticulum membrane]
   Genes: PIS1

162. PI synthase (1-18:0, 2-16:1), ER membrane (No1)
   CDP-diacylglycerol (1-18:0, 2-16:1) [endoplasmic reticulum membrane] + myo-inositol [endoplasmic reticulum membrane] + 0.00061275 prot_I2H5Q6 [cytoplasm] => H+ [endoplasmic reticulum membrane] + CMP [endoplasmic reticulum membrane] + 1-phosphatidyl-1D-myo-inositol (1-18:0, 2-16:1) [endoplasmic reticulum membrane]
   Genes: PIS1

163. PI synthase (1-18:1, 2-16:1), ER membrane (No1)
   CDP-diacylglycerol (1-18:1, 2-16:1) [endoplasmic reticulum membrane] + myo-inositol [endoplasmic reticulum membrane] + 0.00061275 prot_I2H5Q6 [cytoplasm] => H+ [endoplasmic reticulum membrane] + CMP [endoplasmic reticulum membrane] + 1-phosphatidyl-1D-myo-inositol (1-18:1, 2-16:1) [endoplasmic reticulum membrane]
   Genes: PIS1

164. PI synthase (1-16:0, 2-18:1), ER membrane (No1)
   CDP-diacylglycerol (1-16:0, 2-18:1) [endoplasmic reticulum membrane] + myo-inositol [endoplasmic reticulum membrane] + 0.00061275 prot_I2H5Q6 [cytoplasm] => H+ [endoplasmic reticulum membrane] + CMP [endoplasmic reticulum membrane] + 1-phosphatidyl-1D-myo-inositol (1-16:0, 2-18:1) [endoplasmic reticulum membrane]
   Genes: PIS1

165. PI synthase (1-16:1, 2-18:1), ER membrane (No1)
   CDP-diacylglycerol (1-16:1, 2-18:1) [endoplasmic reticulum membrane] + myo-inositol [endoplasmic reticulum membrane] + 0.00061275 prot_I2H5Q6 [cytoplasm] => H+ [endoplasmic reticulum membrane] + CMP [endoplasmic reticulum membrane] + 1-phosphatidyl-1D-myo-inositol (1-16:1, 2-18:1) [endoplasmic reticulum membrane]
   Genes: PIS1

166. PI synthase (1-18:0, 2-18:1), ER membrane (No1)
   CDP-diacylglycerol (1-18:0, 2-18:1) [endoplasmic reticulum membrane] + myo-inositol [endoplasmic reticulum membrane] + 0.00061275 prot_I2H5Q6 [cytoplasm] => H+ [endoplasmic reticulum membrane] + CMP [endoplasmic reticulum membrane] + 1-phosphatidyl-1D-myo-inositol (1-18:0, 2-18:1) [endoplasmic reticulum membrane]
   Genes: PIS1

167. PI synthase (1-18:1, 2-18:1), ER membrane (No1)
   CDP-diacylglycerol (1-18:1, 2-18:1) [endoplasmic reticulum membrane] + myo-inositol [endoplasmic reticulum membrane] + 0.00061275 prot_I2H5Q6 [cytoplasm] => H+ [endoplasmic reticulum membrane] + CMP [endoplasmic reticulum membrane] + 1-phosphatidyl-1D-myo-inositol (1-18:1, 2-18:1) [endoplasmic reticulum membrane]
   Genes: PIS1

168. phosphatidylinositol 3-kinase (1-16:0, 2-16:1), vacuolar membrane (No1)
   1-phosphatidyl-1D-myo-inositol (1-16:0, 2-16:1) [vacuolar membrane] + ATP [vacuolar membrane] + 0.00035088 prot_I2GWF6 [cytoplasm] + 0.00035088 prot_I2H7M2 [cytoplasm] => H+ [vacuolar membrane] + ADP [vacuolar membrane] + 1-phosphatidyl-1D-myo-inositol 3-phosphate (1-16:0, 2-16:1) [vacuolar membrane]
   Genes: VPS15 and VPS34

169. PI 3-P 5-kinase (1-16:0, 2-16:1), vacuolar membrane, EC 2.7.1.150
   ATP + 1-phosphatidyl-1D-myo-inositol 3-phosphate (1-16:0, 2-16:1) => H+ + ADP + 1-phosphatidyl-1D-myo-inositol 3,5-bisphosphate (1-16:0, 2-16:1)  (vacuolar membrane)
   Genes: FAB1

170. phosphatidylinositol 3-kinase (1-16:1, 2-16:1), vacuolar membrane (No1)
   ATP [vacuolar membrane] + 1-phosphatidyl-1D-myo-inositol (1-16:1, 2-16:1) [vacuolar membrane] + 0.00035088 prot_I2GWF6 [cytoplasm] + 0.00035088 prot_I2H7M2 [cytoplasm] => H+ [vacuolar membrane] + ADP [vacuolar membrane] + 1-phosphatidyl-1D-myo-inositol 3-phosphate (1-16:1, 2-16:1) [vacuolar membrane]
   Genes: VPS15 and VPS34

171. PI 3-P 5-kinase (1-16:1, 2-16:1), vacuolar membrane, EC 2.7.1.150
   ATP + 1-phosphatidyl-1D-myo-inositol 3-phosphate (1-16:1, 2-16:1) => H+ + ADP + 1-phosphatidyl-1D-myo-inositol 3,5-bisphosphate (1-16:1, 2-16:1)  (vacuolar membrane)
   Genes: FAB1

172. phosphatidylinositol 3-kinase (1-18:0, 2-16:1), vacuolar membrane (No1)
   ATP [vacuolar membrane] + 1-phosphatidyl-1D-myo-inositol (1-18:0, 2-16:1) [vacuolar membrane] + 0.00035088 prot_I2GWF6 [cytoplasm] + 0.00035088 prot_I2H7M2 [cytoplasm] => H+ [vacuolar membrane] + ADP [vacuolar membrane] + 1-phosphatidyl-1D-myo-inositol 3-phosphate (1-18:0, 2-16:1) [vacuolar membrane]
   Genes: VPS15 and VPS34

173. PI 3-P 5-kinase (1-18:0, 2-16:1), vacuolar membrane, EC 2.7.1.150
   ATP + 1-phosphatidyl-1D-myo-inositol 3-phosphate (1-18:0, 2-16:1) => H+ + ADP + 1-phosphatidyl-1D-myo-inositol 3,5-bisphosphate (1-18:0, 2-16:1)  (vacuolar membrane)
   Genes: FAB1

174. phosphatidylinositol 3-kinase (1-18:1, 2-16:1), vacuolar membrane (No1)
   ATP [vacuolar membrane] + 1-phosphatidyl-1D-myo-inositol (1-18:1, 2-16:1) [vacuolar membrane] + 0.00035088 prot_I2GWF6 [cytoplasm] + 0.00035088 prot_I2H7M2 [cytoplasm] => H+ [vacuolar membrane] + ADP [vacuolar membrane] + 1-phosphatidyl-1D-myo-inositol 3-phosphate (1-18:1, 2-16:1) [vacuolar membrane]
   Genes: VPS15 and VPS34

175. PI 3-P 5-kinase (1-18:1, 2-16:1), vacuolar membrane, EC 2.7.1.150
   ATP + 1-phosphatidyl-1D-myo-inositol 3-phosphate (1-18:1, 2-16:1) => H+ + ADP + 1-phosphatidyl-1D-myo-inositol 3,5-bisphosphate (1-18:1, 2-16:1)  (vacuolar membrane)
   Genes: FAB1

176. phosphatidylinositol 3-kinase (1-16:0, 2-18:1), vacuolar membrane (No1)
   ATP [vacuolar membrane] + 1-phosphatidyl-1D-myo-inositol (1-16:0, 2-18:1) [vacuolar membrane] + 0.00035088 prot_I2GWF6 [cytoplasm] + 0.00035088 prot_I2H7M2 [cytoplasm] => H+ [vacuolar membrane] + ADP [vacuolar membrane] + 1-phosphatidyl-1D-myo-inositol 3-phosphate (1-16:0, 2-18:1) [vacuolar membrane]
   Genes: VPS15 and VPS34

177. PI 3-P 5-kinase (1-16:0, 2-18:1), vacuolar membrane, EC 2.7.1.150
   ATP + 1-phosphatidyl-1D-myo-inositol 3-phosphate (1-16:0, 2-18:1) => H+ + ADP + 1-phosphatidyl-1D-myo-inositol 3,5-bisphosphate (1-16:0, 2-18:1)  (vacuolar membrane)
   Genes: FAB1

178. phosphatidylinositol 3-kinase (1-16:1, 2-18:1), vacuolar membrane (No1)
   ATP [vacuolar membrane] + 1-phosphatidyl-1D-myo-inositol (1-16:1, 2-18:1) [vacuolar membrane] + 0.00035088 prot_I2GWF6 [cytoplasm] + 0.00035088 prot_I2H7M2 [cytoplasm] => H+ [vacuolar membrane] + ADP [vacuolar membrane] + 1-phosphatidyl-1D-myo-inositol 3-phosphate (1-16:1, 2-18:1) [vacuolar membrane]
   Genes: VPS15 and VPS34

179. PI 3-P 5-kinase (1-16:1, 2-18:1), vacuolar membrane, EC 2.7.1.150
   ATP + 1-phosphatidyl-1D-myo-inositol 3-phosphate (1-16:1, 2-18:1) => H+ + ADP + 1-phosphatidyl-1D-myo-inositol 3,5-bisphosphate (1-16:1, 2-18:1)  (vacuolar membrane)
   Genes: FAB1

180. phosphatidylinositol 3-kinase (1-18:0, 2-18:1), vacuolar membrane (No1)
   ATP [vacuolar membrane] + 1-phosphatidyl-1D-myo-inositol (1-18:0, 2-18:1) [vacuolar membrane] + 0.00035088 prot_I2GWF6 [cytoplasm] + 0.00035088 prot_I2H7M2 [cytoplasm] => H+ [vacuolar membrane] + ADP [vacuolar membrane] + 1-phosphatidyl-1D-myo-inositol 3-phosphate (1-18:0, 2-18:1) [vacuolar membrane]
   Genes: VPS15 and VPS34

181. PI 3-P 5-kinase (1-18:0, 2-18:1), vacuolar membrane, EC 2.7.1.150
   ATP + 1-phosphatidyl-1D-myo-inositol 3-phosphate (1-18:0, 2-18:1) => H+ + ADP + 1-phosphatidyl-1D-myo-inositol 3,5-bisphosphate (1-18:0, 2-18:1)  (vacuolar membrane)
   Genes: FAB1

182. phosphatidylinositol 3-kinase (1-18:1, 2-18:1), vacuolar membrane (No1)
   ATP [vacuolar membrane] + 1-phosphatidyl-1D-myo-inositol (1-18:1, 2-18:1) [vacuolar membrane] + 0.00035088 prot_I2GWF6 [cytoplasm] + 0.00035088 prot_I2H7M2 [cytoplasm] => H+ [vacuolar membrane] + ADP [vacuolar membrane] + 1-phosphatidyl-1D-myo-inositol 3-phosphate (1-18:1, 2-18:1) [vacuolar membrane]
   Genes: VPS15 and VPS34

183. PI 3-P 5-kinase (1-18:1, 2-18:1), vacuolar membrane, EC 2.7.1.150
   ATP + 1-phosphatidyl-1D-myo-inositol 3-phosphate (1-18:1, 2-18:1) => H+ + ADP + 1-phosphatidyl-1D-myo-inositol 3,5-bisphosphate (1-18:1, 2-18:1)  (vacuolar membrane)
   Genes: FAB1

184. PI 4,5-P2 phospholipase C (1-16:0, 2-16:1), cytoplasm (No1)
   H2O + 1-phosphatidyl-1D-myo-inositol 4,5-bisphosphate (1-16:0, 2-16:1) + 3.2023e-07 prot_I2GWJ1 => H+ + diglyceride (1-16:0, 2-16:1) + 1D-myo-inositol 1,4,5-trisphosphate  (cytoplasm)
   Genes: PLC1

185. PI 4,5-P2 phospholipase C (1-16:1, 2-16:1), cytoplasm (No1)
   H2O + 1-phosphatidyl-1D-myo-inositol 4,5-bisphosphate (1-16:1, 2-16:1) + 3.2023e-07 prot_I2GWJ1 => H+ + 1D-myo-inositol 1,4,5-trisphosphate + diglyceride (1-16:1, 2-16:1)  (cytoplasm)
   Genes: PLC1

186. PI 4,5-P2 phospholipase C (1-18:0, 2-16:1), cytoplasm (No1)
   H2O + 1-phosphatidyl-1D-myo-inositol 4,5-bisphosphate (1-18:0, 2-16:1) + 3.2023e-07 prot_I2GWJ1 => H+ + 1D-myo-inositol 1,4,5-trisphosphate + diglyceride (1-18:0, 2-16:1)  (cytoplasm)
   Genes: PLC1

187. PI 4,5-P2 phospholipase C (1-18:1, 2-16:1), cytoplasm (No1)
   H2O + 1-phosphatidyl-1D-myo-inositol 4,5-bisphosphate (1-18:1, 2-16:1) + 3.2023e-07 prot_I2GWJ1 => H+ + 1D-myo-inositol 1,4,5-trisphosphate + diglyceride (1-18:1, 2-16:1)  (cytoplasm)
   Genes: PLC1

188. PI 4,5-P2 phospholipase C (1-16:0, 2-18:1), cytoplasm (No1)
   H2O + 1-phosphatidyl-1D-myo-inositol 4,5-bisphosphate (1-16:0, 2-18:1) + 3.2023e-07 prot_I2GWJ1 => H+ + 1D-myo-inositol 1,4,5-trisphosphate + diglyceride (1-16:0, 2-18:1)  (cytoplasm)
   Genes: PLC1

189. PI 4,5-P2 phospholipase C (1-16:1, 2-18:1), cytoplasm (No1)
   H2O + 1-phosphatidyl-1D-myo-inositol 4,5-bisphosphate (1-16:1, 2-18:1) + 3.2023e-07 prot_I2GWJ1 => H+ + 1D-myo-inositol 1,4,5-trisphosphate + diglyceride (1-16:1, 2-18:1)  (cytoplasm)
   Genes: PLC1

190. PI 4,5-P2 phospholipase C (1-18:0, 2-18:1), cytoplasm (No1)
   H2O + 1-phosphatidyl-1D-myo-inositol 4,5-bisphosphate (1-18:0, 2-18:1) + 3.2023e-07 prot_I2GWJ1 => H+ + 1D-myo-inositol 1,4,5-trisphosphate + diglyceride (1-18:0, 2-18:1)  (cytoplasm)
   Genes: PLC1

191. PI 4,5-P2 phospholipase C (1-18:1, 2-18:1), cytoplasm (No1)
   H2O + 1-phosphatidyl-1D-myo-inositol 4,5-bisphosphate (1-18:1, 2-18:1) + 3.2023e-07 prot_I2GWJ1 => H+ + 1D-myo-inositol 1,4,5-trisphosphate + diglyceride (1-18:1, 2-18:1)  (cytoplasm)
   Genes: PLC1

192. triose-phosphate isomerase (No1)
   dihydroxyacetone phosphate + 5.5556e-07 prot_I2H910 => glyceraldehyde 3-phosphate  (cytoplasm)
   Genes: TPI1

193. triose-phosphate isomerase (reversible) (No1)
   glyceraldehyde 3-phosphate + 1.6633e-08 prot_I2H910 => dihydroxyacetone phosphate  (cytoplasm)
   Genes: TPI1

Subsystem: Inositol phosphate metabolism